Urea degradation in Psychrobacillus lasiicapitis

Class: Nitrogen metabolism. Proteins placed by automatic annotation (unreviewed entries).

Sub-pathway: CO(2) and NH(3) from urea (urease route)
Step 1 of 1: urease (EC 3.5.1.5). Genes: ureA (FG382_15430, A0A544T1L5), ureC (FG382_15440, A0A544T1M3), ureB (FG382_15435, A0A544T1R3)
  urea + 2 H2O + H(+) = hydrogencarbonate + 2 NH4(+) [RHEA:20557]
